Pathway: Naphthalene degradation - Komagataeibacter sucrofermentans
KEGG pathway ksu00626
Organism: Komagataeibacter sucrofermentans (Prokaryotes > Bacteria > Alphaproteobacteria > Komagataeibacter)
Derived from the reference map by orthology, which does not show that the pathway is active here.
Class: Metabolism > Xenobiotics biodegradation and metabolism

Reactions:
* 1-Hydroxymethylnaphthalene => 1-Naphthaldehyde. 1-Hydroxymethylnaphthalene + NAD+ <=> 1-Naphthaldehyde + NADH + H+ (R06917, EC 1.1.1.1). Catalysed by S-(hydroxymethyl)glutathione dehydrogenase / alcohol dehydrogenase: ACM0P6_00650, ACM0P6_03830, ACM0P6_16130; alcohol dehydrogenase, propanol-preferring: adhP (ACM0P6_04305), ACM0P6_11220.
* (2-Naphthyl)methanol => 2-Naphthaldehyde. (2-Naphthyl)methanol + NAD+ <=> 2-Naphthaldehyde + NADH + H+ (R06927, EC 1.1.1.1). Catalysed by S-(hydroxymethyl)glutathione dehydrogenase / alcohol dehydrogenase: ACM0P6_00650, ACM0P6_03830, ACM0P6_16130; alcohol dehydrogenase, propanol-preferring: adhP, ACM0P6_11220.
